# Pyruvate metabolism - Comamonas piscis
KEGG pathway cpis00620
Organism: Comamonas piscis (Prokaryotes > Bacteria > Betaproteobacteria > Comamonas)
Derived from the reference map by orthology, which does not show that the pathway is active here.
Only part of this genome's gene assignments is listed here.
Class: Metabolism > Carbohydrate metabolism

[Pyruvate oxidation, pyruvate => acetyl-CoA (module M00307, complete in this genome)]
(1) Pyruvate + Thiamin diphosphate => 2-(alpha-Hydroxyethyl)thiamine diphosphate. Pyruvate + Thiamin diphosphate <=> 2-(alpha-Hydroxyethyl)thiamine diphosphate + CO2 (R00014, EC 1.2.4.1). Catalysed by pyruvate dehydrogenase E1 component: aceE (HS961_14025), mdeB (HS961_22725).
(2) 2-(alpha-Hydroxyethyl)thiamine diphosphate + Enzyme N6-(lipoyl)lysine <=> [Dihydrolipoyllysine-residue acetyltransferase] S-acetyldihydrolipoyllysine + Thiamin diphosphate (R03270, EC 1.2.4.1). Catalysed by pyruvate dehydrogenase E1 component: aceE, mdeB.
(3) [Dihydrolipoyllysine-residue acetyltransferase] S-acetyldihydrolipoyllysine <=> Acetyl-CoA + Enzyme N6-(dihydrolipoyl)lysine. Acetyl-CoA + Enzyme N6-(dihydrolipoyl)lysine <=> CoA + [Dihydrolipoyllysine-residue acetyltransferase] S-acetyldihydrolipoyllysine (R02569, EC 2.3.1.12). Catalysed by pyruvate dehydrogenase E2 component (dihydrolipoyllysine-residue acetyltransferase): aceF (HS961_14020).
Alternative to steps 1-3: Pyruvate => Acetyl-CoA. Pyruvate + CoA + NAD+ <=> Acetyl-CoA + CO2 + NADH + H+ (R00209, EC 1.2.1.104). Catalysed by pyruvate dehydrogenase E1 component: aceE, mdeB; dihydrolipoyl dehydrogenase: lpdA (HS961_13300), lpdA (HS961_14015); pyruvate dehydrogenase E2 component (dihydrolipoyllysine-residue acetyltransferase): aceF.
(4) Enzyme N6-(dihydrolipoyl)lysine <=> Enzyme N6-(lipoyl)lysine. Enzyme N6-(dihydrolipoyl)lysine + NAD+ <=> Enzyme N6-(lipoyl)lysine + NADH + H+ (R07618, EC 1.8.1.4). Catalysed by dihydrolipoyl dehydrogenase: lpdA.

[CAM (Crassulacean acid metabolism), dark (module M00168, complete in this genome)]
(1) Phosphoenolpyruvate + CO2 => Oxaloacetate. Orthophosphate + Oxaloacetate <=> H2O + Phosphoenolpyruvate + CO2 (R00345, EC 4.1.1.31). Catalysed by phosphoenolpyruvate carboxylase: ppc (HS961_17725).
(2) Oxaloacetate <=> (S)-Malate. (S)-Malate + NAD+ <=> Oxaloacetate + NADH + H+ (R00342, EC 1.1.1.37). Catalysed by malate dehydrogenase: HS961_09370.

[Further reactions]
Phosphoenolpyruvate => Pyruvate. ATP + Pyruvate <=> ADP + Phosphoenolpyruvate (R00200, EC 2.7.1.40). Catalysed by pyruvate kinase: pyk (HS961_04075).
Acetate <=> Acetyl-CoA. ATP + Acetate + CoA <=> ADP + Acetyl-CoA + Orthophosphate (R00229, EC 6.2.1.13). Catalysed by acetate---CoA ligase (ADP-forming): HS961_10835.
Acetate <=> Acetyl adenylate. ATP + Acetate <=> Diphosphate + Acetyl adenylate (R00316, EC 6.2.1.1). Catalysed by acetyl-CoA synthetase: HS961_16815.
Acetyl adenylate <=> Acetyl-CoA. Acetyl adenylate + CoA <=> AMP + Acetyl-CoA (R00236, EC 6.2.1.1). Catalysed by acetyl-CoA synthetase: HS961_16815.
Acetyl-CoA => Acetoacetyl-CoA. 2 Acetyl-CoA <=> CoA + Acetoacetyl-CoA (R00238, EC 2.3.1.9). Catalysed by acetyl-CoA C-acetyltransferase: HS961_23435.
Acetyl-CoA => Malonyl-CoA. ATP + Acetyl-CoA + HCO3- <=> ADP + Orthophosphate + Malonyl-CoA (R00742, EC 6.4.1.2). Catalysed by acetyl-CoA carboxylase, biotin carboxylase subunit: accC (HS961_21740).
Pyruvate <=> (R)-Lactate. (R)-Lactate + Quinone <=> Pyruvate + Hydroquinone (R11591, EC 1.1.5.12). Catalysed by D-lactate dehydrogenase (quinone): dld (HS961_02945).
(R)-Lactate <=> Pyruvate. (R)-Lactate + NAD+ <=> Pyruvate + NADH + H+ (R00704, EC 1.1.1.28). Catalysed by D-lactate dehydrogenase (quinone): dld.
Phosphoenolpyruvate => Pyruvate. Nucleoside triphosphate + Pyruvate <=> NDP + Phosphoenolpyruvate (R02320, EC 2.7.1.40). Catalysed by pyruvate kinase: pyk.
(S)-Malate <=> Oxaloacetate. (S)-Malate + FAD <=> Oxaloacetate + FADH2 (R01257, EC 1.1.5.4). Catalysed by malate dehydrogenase (quinone): mqo (HS961_20200).
(S)-Lactate => Pyruvate. (S)-Lactate + 2 Ferricytochrome c <=> Pyruvate + 2 Ferrocytochrome c + 2 H+ (R00196, EC 1.1.2.3). Catalysed by L-lactate dehydrogenase (cytochrome): HS961_17905.
Acetaldehyde <=> Acetate. Acetaldehyde + NADP+ + H2O <=> Acetate + NADPH + H+ (R00711, EC 1.2.1.-). Catalysed by aldehyde dehydrogenase: HS961_22305.
Methylglyoxal => Pyruvate. Methylglyoxal + NAD+ + H2O <=> Pyruvate + NADH + H+ (R00203, EC 1.2.1.22). Catalysed by lactaldehyde dehydrogenase / glycolaldehyde dehydrogenase: aldA (HS961_20645).
(S)-Lactaldehyde => (S)-Lactate. (S)-Lactaldehyde + NAD+ + H2O <=> (S)-Lactate + NADH + H+ (R01446, EC 1.2.1.22). Catalysed by lactaldehyde dehydrogenase / glycolaldehyde dehydrogenase: aldA.

[Modules complete in this genome]
CAM (Crassulacean acid metabolism), dark (M00168)
Pyruvate oxidation, pyruvate => acetyl-CoA (M00307)
